EMBL GEMs Geofilum rubicundum JCM 15548: Transport, Outer Membrane Porin
Organism: Geofilum rubicundum JCM 15548
62 reactions and 3 genes.
The model file names no subsystems; reactions are grouped by the subsystem or pathway that their identifiers have in BiGG, VMH, KEGG or MetaCyc, so a group may be only a fragment of its pathway.

reaction | equation | compartment | EC | gene rule | PMID
3 hydroxyphenylacetic acid transport via diffusion extracellular to periplasm | 3 Hydroxyphenylacetic acid [extracellular space] ⇌ 3 Hydroxyphenylacetic acid [periplasm] | several | - | WP_062122446.1 | -
Acetate transport via diffusion (extracellular to periplasm) | Acetate [extracellular space] ⇌ Acetate [periplasm] | several | - | WP_062122616.1 or WP_062126876.1 | -
D-alanyl-D-alanine (DalaDala) transport via diffusion (extracellular to periplasm) | D-Alanyl-D-alanine [extracellular space] ⇌ D-Alanyl-D-alanine [periplasm] | several | - | - | -
GlcNAc-anhMurNAc transport via diffusion (extracellular to periplasm) | N-Acetyl-D-glucosamine(anhydrous)N-Acetylmuramic acid [extracellular space] ⇌ N-Acetyl-D-glucosamine(anhydrous)N-Acetylmuramic acid [periplasm] | several | - | - | -
L-asparagine transport via diffusion (extracellular to periplasm) | L-Asparagine [extracellular space] ⇌ L-Asparagine [periplasm] | several | - | - | -
Butyrate transport via diffusion (extracellular to periplasm) | Butyrate (n-C4:0) [extracellular space] ⇌ Butyrate (n-C4:0) [periplasm] | several | - | WP_062122616.1 or WP_062126876.1 | -
Calcium (Ca+2) transport via diffusion (extracellular to periplasm) | Calcium [extracellular space] ⇌ Calcium [periplasm] | several | 3.6.3.8 | WP_062122616.1 or WP_062126876.1 | -
Cadmium (Cd+2) transport via diffusion (extracellular to periplasm) | Cadmium [extracellular space] ⇌ Cadmium [periplasm] | several | - | WP_062122616.1 or WP_062126876.1 | -
Choline transport via diffusion (extracellular to periplasm) | Choline [extracellular space] ⇌ Choline [periplasm] | several | - | - | -
Cellobiose transport transport via diffusion extracellular to periplasm | Cellobiose [extracellular space] ⇌ Cellobiose [periplasm] | several | - | WP_062122446.1 | -
Cellobiose transport via permease | Cellobiose [periplasm] → Cellobiose [cytosol] | several | - | - | -
Chloride (Cl-1) transport via diffusion (extracellular to periplasm) | Chloride [extracellular space] ⇌ Chloride [periplasm] | several | - | WP_062122616.1 or WP_062126876.1 | -
CO2 transport via diffusion (extracellular to periplasm) | CO2 [extracellular space] ⇌ CO2 [periplasm] | several | - | WP_062122616.1 or WP_062126876.1 | -
Cobalt (Co+2) transport via diffusion (extracellular to periplasm) | Co2+ [extracellular space] ⇌ Co2+ [periplasm] | several | - | WP_062122616.1 or WP_062126876.1 | -
Copper (Cu+2) transport via diffusion (extracellular to periplasm) | Cu2+ [extracellular space] ⇌ Cu2+ [periplasm] | several | - | WP_062122616.1 or WP_062126876.1 | -
D-arabinose transport via diffusion (extracellular to periplasm) | D Arabinose [extracellular space] ⇌ D Arabinose [periplasm] | several | - | WP_062122446.1 | -
Decanoate transport via diffusion (extracellular to periplasm) | Decanoate (n-C10:0) [extracellular space] ⇌ Decanoate (n-C10:0) [periplasm] | several | - | - | -
Ethanol transport via diffusion (extracellular to periplasm) | Ethanol [extracellular space] ⇌ Ethanol [periplasm] | several | - | WP_062122616.1 or WP_062126876.1 | -
Formaldehyde transport via diffusion (extracellular to periplasm) | Formaldehyde [extracellular space] ⇌ Formaldehyde [periplasm] | several | - | - | -
Iron (II) transport via diffusion (extracellular to periplasm) | Fe2+ [extracellular space] ⇌ Fe2+ [periplasm] | several | - | WP_062122616.1 or WP_062126876.1 | -
Iron (III) transport via diffusion (extracellular to periplasm) | Fe3+ [extracellular space] ⇌ Fe3+ [periplasm] | several | - | WP_062122616.1 or WP_062126876.1 | -
Formate transport via diffusion (extracellular to periplasm) | Formate [extracellular space] ⇌ Formate [periplasm] | several | - | WP_062122616.1 or WP_062126876.1 | -
D-fructose transport via diffusion (extracellular to periplasm) | D-Fructose [extracellular space] ⇌ D-Fructose [periplasm] | several | - | - | -
L-fucose transport via diffusion (extracellular to periplasm) | L-Fucose [extracellular space] ⇌ L-Fucose [periplasm] | several | - | - | -
D-galacturonate transport via diffusion (extracellular to periplasm) | D-Galacturonate [extracellular space] ⇌ D-Galacturonate [periplasm] | several | - | WP_062122616.1 or WP_062126876.1 | -
Glucose transport via diffusion (extracellular to periplasm) | D-Glucose [extracellular space] ⇌ D-Glucose [periplasm] | several | - | - | -
D-glucuronat transport via diffusion (extracellular to periplasm) | D-Glucuronate [extracellular space] ⇌ D-Glucuronate [periplasm] | several | - | WP_062122616.1 or WP_062126876.1 | -
L-glutamine transport via diffusion (extracellular to periplasm) | L-Glutamine [extracellular space] ⇌ L-Glutamine [periplasm] | several | - | - | -
Glycerol transport via diffusion (extracellular to periplasm) | Glycerol [extracellular space] ⇌ Glycerol [periplasm] | several | - | WP_062122616.1 or WP_062126876.1 | -
H2O transport via diffusion (extracellular to periplasm) | H2O [extracellular space] ⇌ H2O [periplasm] | several | - | WP_062122616.1 or WP_062126876.1 (can also be spontaneous) | -
H2s transport via diffusion (extracellular to periplasm) | Hydrogen sulfide [extracellular space] ⇌ Hydrogen sulfide [periplasm] | several | - | - | -
Hydrogen transport via diffusion (extracellular to periplasm) | H2 [extracellular space] ⇌ H2 [periplasm] | several | - | WP_062122616.1 or WP_062126876.1 | -
Proton transport via diffusion (extracellular to periplasm) | H+ [extracellular space] ⇌ H+ [periplasm] | several | - | WP_062122616.1 or WP_062126876.1 | -
Hypoxanthine transport via diffusion (extracellular to periplasm) | Hypoxanthine [extracellular space] ⇌ Hypoxanthine [periplasm] | several | - | WP_062122616.1 or WP_062126876.1 | -
L-isoleucine transport via diffusion (extracellular to periplasm) | L-Isoleucine [extracellular space] ⇌ L-Isoleucine [periplasm] | several | - | WP_062122616.1 or WP_062126876.1 | -
Inositol transport via diffusion (extracellular to periplasm) | Myo-Inositol [extracellular space] ⇌ Myo-Inositol [periplasm] | several | - | - | -
Potassium transport via diffusion (extracellular to periplasm) | Potassium [extracellular space] ⇌ Potassium [periplasm] | several | - | WP_062122616.1 or WP_062126876.1 | -
Lactose transport via diffusion (extracellular to periplasm) | Lactose [extracellular space] ⇌ Lactose [periplasm] | several | - | - | -
L-leucine transport via diffusion (extracellular to periplasm) | L-Leucine [extracellular space] ⇌ L-Leucine [periplasm] | several | - | WP_062122616.1 or WP_062126876.1 | -
L-lysine transport via diffusion (extracellular to periplasm) | L-Lysine [extracellular space] ⇌ L-Lysine [periplasm] | several | - | WP_062122616.1 or WP_062126876.1 | -
L-Lyxose transport via diffusion (extracellular to periplasm) | L-Lyxose [extracellular space] ⇌ L-Lyxose [periplasm] | several | - | - | -
Methanol transport via diffusion (extracellular to periplasm) | Methanol [extracellular space] ⇌ Methanol [periplasm] | several | - | WP_062122616.1 or WP_062126876.1 | -
Magnesium (Mg+2) transport via diffusion (extracellular to periplasm) | Magnesium [extracellular space] ⇌ Magnesium [periplasm] | several | - | WP_062122616.1 or WP_062126876.1 | -
Manganese (Mn+2) transport via diffusion (extracellular to periplasm) | Mn2+ [extracellular space] ⇌ Mn2+ [periplasm] | several | - | WP_062122616.1 or WP_062126876.1 | -
Sodium transport via diffusion (extracellular to periplasm) | Sodium [extracellular space] ⇌ Sodium [periplasm] | several | - | WP_062122616.1 or WP_062126876.1 | -
Ammonia transport via diffusion (extracellular to periplasm) | Ammonium [extracellular space] ⇌ Ammonium [periplasm] | several | - | WP_062122616.1 or WP_062126876.1 (can also be spontaneous) | -
Nickel transport via diffusion (extracellular to periplasm) | Nickel [extracellular space] ⇌ Nickel [periplasm] | several | - | WP_062122616.1 or WP_062126876.1 | -
Nitrite transport via diffusion (extracellular to periplasm) | Nitrite [extracellular space] ⇌ Nitrite [periplasm] | several | - | WP_062122616.1 or WP_062126876.1 | -
Nitrate transport via diffusion (extracellular to periplasm) | Nitrate [extracellular space] ⇌ Nitrate [periplasm] | several | - | WP_062122616.1 or WP_062126876.1 | -
Octanoate transport via diffusion (extracellular to periplasm) | Octanoate (n-C8:0) [extracellular space] ⇌ Octanoate (n-C8:0) [periplasm] | several | - | - | -
Phosphate transport via diffusion (extracellular to periplasm) | Phosphate [extracellular space] ⇌ Phosphate [periplasm] | several | - | WP_062122616.1 or WP_062126876.1 | -
Pantothenate transport via diffusion (extracellular to periplasm) | (R)-Pantothenate [extracellular space] ⇌ (R)-Pantothenate [periplasm] | several | - | - | -
Propionate transport via diffusion | Propionate (n-C3:0) [extracellular space] ⇌ Propionate (n-C3:0) [periplasm] | several | - | WP_062122616.1 or WP_062126876.1 | -
L-Prolinylglycine transport via diffusion (extracellular to periplasm) | L-Prolinylglycine [extracellular space] ⇌ L-Prolinylglycine [periplasm] | several | - | - | -
Pyruvate transport via diffusion (extracellular to periplasm) | Pyruvate [extracellular space] ⇌ Pyruvate [periplasm] | several | - | WP_062122616.1 or WP_062126876.1 | -
Raffinose transport transport via diffusion extracellular to periplasm | Raffinose [extracellular space] ⇌ Raffinose [periplasm] | several | - | WP_062122446.1 | -
L-rhamnose transport via diffusion (extracellular to periplasm) | L-Rhamnose [extracellular space] ⇌ L-Rhamnose [periplasm] | several | - | - | -
Sulfite transport via diffusion (extracellular to periplasm) | Sulfite [extracellular space] ⇌ Sulfite [periplasm] | several | - | WP_062122616.1 or WP_062126876.1 | -
Sulfate transport via diffusion (extracellular to periplasm) | Sulfate [extracellular space] ⇌ Sulfate [periplasm] | several | - | WP_062122616.1 or WP_062126876.1 | -
Thiosulfate transport via diffusion (extracellular to periplasm) | Thiosulfate [extracellular space] ⇌ Thiosulfate [periplasm] | several | - | WP_062122616.1 or WP_062126876.1 | -
D-xylose transport via diffusion (extracellular to periplasm) | D-Xylose [extracellular space] ⇌ D-Xylose [periplasm] | several | - | - | -
Zinc (Zn+2) transport via diffusion (extracellular to periplasm) | Zinc [extracellular space] ⇌ Zinc [periplasm] | several | - | WP_062122616.1 or WP_062126876.1 | -

Genes: WP_062122446.1, WP_062122616.1, WP_062126876.1